UDP-alpha-D-glucuronate biosynthesis in Serinibacter arcticus

Class: Nucleotide-sugar biosynthesis. Proteins placed by automatic annotation (unreviewed entries).

Sub-pathway: UDP-alpha-D-glucuronate from UDP-alpha-D-glucose
Step 1 of 1: UDP-glucose 6-dehydrogenase (EC 1.1.1.22). Genes: C8046_14550 (A0A2U1ZXG8), C8046_16035 (A0A2U1ZY72), SERN_1802 (A0A4Z1E4G5)
  UDP-alpha-D-glucose + 2 NAD(+) + H2O = UDP-alpha-D-glucuronate + 2 NADH + 3 H(+) [RHEA:23596]
